A KEGG organism pathway
Organism: Mus caroli (Ryukyu mouse) (Eukaryotes > Animals > Mammals > Rodents)
Genes are placed on KEGG's reference pathway by orthology. The organism may not use every step.

Genes:
* Pikfyve (110293039): 1-phosphatidylinositol 3-phosphate 5-kinase isoform X3 [K00921; EC 2.7.1.150]
* Lipa (110285571): lysosomal acid lipase/cholesteryl ester hydrolase [K01052; EC 3.1.1.13]
* Ppt1 (110293291): palmitoyl-protein thioesterase [K01074; EC 3.1.2.22]
* Ppt2 (110312604): palmitoyl-protein thioesterase [K01074; EC 3.1.2.22]
* Nagpa (110311436): N-acetylglucosamine-1-phosphodiester alpha-N-acetylglucosaminidase [K01125; EC 3.1.4.45]
* Galns (110300029): N-acetylgalactosamine-6-sulfatase [K01132; EC 3.1.6.4]
* Arsa (110310893): arylsulfatase A [K01134; EC 3.1.6.8]
* Arsb (110308214): arylsulfatase B [K01135; EC 3.1.6.12]
* Ids (110286776): iduronate 2-sulfatase [K01136; EC 3.1.6.13]
* Gns (110302812): N-acetylglucosamine-6-sulfatase [K01137; EC 3.1.6.14]
* Dnase2b (110291255): deoxyribonuclease-2-beta [K01158; EC 3.1.22.1]
* Dnase2 (110299623): deoxyribonuclease-2-alpha [K01158; EC 3.1.22.1]
* Neu1 (110312529): sialidase-1 [K01186; EC 3.2.1.18]
* Gla (110286683): alpha-galactosidase A [K01189; EC 3.2.1.22]
* Manba (110290877): beta-mannosidase [K01192; EC 3.2.1.25]
* Gusb (110295266): beta-glucuronidase isoform X1 [K01195; EC 3.2.1.31]
* 110296479: hyaluronidase PH-20 [K01197; EC 3.2.1.35]
* Hyal1 (110301316): hyaluronidase-1 isoform X1 [K01197; EC 3.2.1.35]
* Hyal3 (110301317): hyaluronidase-3 [K01197; EC 3.2.1.35]
* Hyal2 (110301550): hyaluronidase-2 [K01197; EC 3.2.1.35]
* Gba1 (110290861): lysosomal acid glucosylceramidase [K01201; EC 3.2.1.45]
* Galc (110307036): galactocerebrosidase isoform X1 [K01202; EC 3.2.1.46]
* Naga (110310380): alpha-N-acetylgalactosaminidase [K01204; EC 3.2.1.49]
* Naglu (110305530): alpha-N-acetylglucosaminidase [K01205; EC 3.2.1.50]
* Fuca1 (110293474): tissue alpha-L-fucosidase [K01206; EC 3.2.1.51]
* Fuca2 (110303130): plasma alpha-L-fucosidase [K01206; EC 3.2.1.51]
* Idua (110294169): L-iduronidase [K01217; EC 3.2.1.76]
* Ctsc (110299008): dipeptidyl peptidase 1 isoform X1 [K01275; EC 3.4.14.1]
* Tpp1 (110298569): tripeptidyl-peptidase 1 [K01279; EC 3.4.14.9]
* 110309192: cathepsin G [K01319; EC 3.4.21.20]
* Ctsb (110309044): cathepsin B isoform X1 [K01363; EC 3.4.22.1]
* 110307683: cathepsin R [K01365; EC 3.4.22.15]
* 110307684: cathepsin 7-like [K01365; EC 3.4.22.15]
* Ctsv (110307838): cathepsin L2 [K01365; EC 3.4.22.15]
* 110308067: cathepsin J isoform X1 [K01365; EC 3.4.22.15]
* 110308230: cathepsin M-like [K01365; EC 3.4.22.15]
* 110308246: cathepsin M-like [K01365; EC 3.4.22.15]
* 110308303: cathepsin 7 [K01365; EC 3.4.22.15]
* Ctsh (110302403): pro-cathepsin H [K01366; EC 3.4.22.16]
* Ctss (110290972): cathepsin S [K01368; EC 3.4.22.27]
* Lgmn (110306821): legumain [K01369; EC 3.4.22.34]
* Ctsk (110291053): cathepsin K [K01371; EC 3.4.22.38]
* Ctsf (110285457): cathepsin F [K01373; EC 3.4.22.41]
* Ctso (110291077): cathepsin O [K01374; EC 3.4.22.42]
* Ctsd (110297517): cathepsin D [K01379; EC 3.4.23.5]
* Ctse (110297944): cathepsin E [K01382; EC 3.4.23.34]
* Aga (110300254): N4-(beta-N-acetylglucosaminyl)-L-asparaginase [K01444; EC 3.5.1.26]
* Sgsh (110304794): N-sulfoglucosamine sulfohydrolase [K01565; EC 3.10.1.1]
* Atp6v1h (110305043): V-type proton ATPase subunit H isoform X1 [K02144]
* Atp6v1a (110311958): V-type proton ATPase catalytic subunit A [K02145; EC 7.1.2.2]
* Atp6v0d2 (110293484): V-type proton ATPase subunit d 2 [K02146]
* Atp6v0d1 (110299833): V-type proton ATPase subunit d 1 [K02146]
* Atp6v1b1 (110296652): V-type proton ATPase subunit B, kidney isoform isoform X2 [K02147]
* Atp6v1b2 (110300753): V-type proton ATPase subunit B, brain isoform [K02147]
* Atp6v1c2 (110306754): V-type proton ATPase subunit C 2 isoform X3 [K02148]
* Atp6v1c1 (110310247): V-type proton ATPase subunit C 1 [K02148]
* Atp6v1d (110306911): V-type proton ATPase subunit D [K02149]
* Atp6v1e2 (110284052): V-type proton ATPase subunit E 2 [K02150]
* Atp6v1e1 (110295768): V-type proton ATPase subunit E 1 [K02150]
* Atp6v1f (110296591): V-type proton ATPase subunit F [K02151]
* 110290013: V-type H+-transporting ATPase subunit G [K02152]
* Atp6v1g1 (110292685): V-type proton ATPase subunit G 1 [K02152]
* Atp6v1g3 (110304817): V-type proton ATPase subunit G 3 [K02152]
* Atp6v1g2 (110312623): V-type proton ATPase subunit G 2 [K02152]
* Atp6v0e1 (110283770): V-type proton ATPase subunit e 1 [K02153]
* Atp6v0e2 (110296101): V-type proton ATPase subunit e 2 [K02153]
* Tcirg1 (110285319): V-type proton ATPase 116 kDa subunit a [K02154]
* Atp6v0a2 (110294291): V-type proton ATPase 116 kDa subunit a [K02154]
* Atp6v0a4 (110296561): V-type proton ATPase 116 kDa subunit a [K02154]
* Atp6v0a1 (110305748): V-type proton ATPase 116 kDa subunit a isoform X6 [K02154]
* Atp6v0c (110312576): V-type proton ATPase 16 kDa proteolipid subunit [K02155]
* Atp6v0b (110292638): V-type proton ATPase 21 kDa proteolipid subunit [K03661]
* Atp6ap1 (110286977): V-type proton ATPase subunit S1 [K03662]
* Lamtor3 (110291223): ragulator complex protein LAMTOR3 [K04370]
* Clta (110292295): clathrin light chain A isoform X2 [K04644]
* Cltb (110308276): clathrin light chain B isoform X2 [K04645]
* Cltc (110305693): clathrin heavy chain 1 isoform X1 [K04646]
* Mcoln1 (110299770): mucolipin-1 [K04992]
* Mcoln2 (110291215): mucolipin-2 isoform X1 [K04993]
* Mcoln3 (110291344): mucolipin-3 isoform X2 [K04994]
* Clcn7 (110312407): H(+)/Cl(-) exchange transporter 7 [K05016]
* Tlr3 (110300361): toll-like receptor 3 [K05401]
* Tlr7 (110287296): toll-like receptor 7 isoform X1 [K05404]
* Abca2 (110310746): ATP-binding cassette, subfamily A (ABC1), member 2 [K05642]
* Abca5 (110304860): ATP-binding cassette, subfamily A (ABC1), member 5 [K05648]
* Abcb9 (110294259): ATP-binding cassette, subfamily B (MDR/TAP), member 9 [K05656]
* Pla2g15 (110299831): group XV phospholipase A2 isoform X1 [K06129; EC 3.1.1.5]
* Cd63 (110303311): CD63 antigen [K06497]
* Cd68 (110305680): macrosialin [K06501]
* Lamp2 (110286453): lysosome-associated membrane glycoprotein 2 isoform X2 [K06528]
* Lamp1 (110299641): lysosome-associated membrane glycoprotein 1 [K06528]
* Cd164 (110303569): sialomucin core protein 24 [K06546]
* Lamp3 (110311253): lysosome-associated membrane glycoprotein 3 [K06562]
* Igf2r (110283910): cation-independent mannose-6-phosphate receptor [K06564]
* Mtor (110292680): serine/threonine-protein kinase mTOR [K07203; EC 2.7.11.1]
* Rptor (110304213): regulatory-associated protein of mTOR [K07204]
* Rab7a (110295700): ras-related protein Rab-7a [K07897; EC 3.6.5.2]
* 110305273: ras-related protein Rab-7a [K07897; EC 3.6.5.2]
* Arl8a (110294248): ADP-ribosylation factor-like protein 8A [K07955]
* Arl8b (110296237): ADP-ribosylation factor-like protein 8B [K07955]
* Slc2a6 (110289734): MFS transporter, SP family, solute carrier family 2 (facilitated glucose transporter), member 6 [K08144]
* Gnptab (110303855): UDP-N-acetylglucosamine-lysosomal-enzyme [K08239; EC 2.7.8.17]
* Mlst8 (110312417): target of rapamycin complex subunit LST8 [K08266]
* Bloc1s4 (110294807): biogenesis of lysosome-related organelles complex 1 subunit 4 [K08366]
* Stx17 (110292903): syntaxin-17 [K08491]
* Snap29 (110311871): synaptosomal-associated protein 29 [K08509]
* Vamp8 (110296571): vesicle-associated membrane protein 8 [K08512]
* Vamp7 (110287592): vesicle-associated membrane protein 7 isoform X1 [K08515]
* 110290355: vesicle-associated membrane protein 7-like [K08515]
* Napsa (110298889): napsin-A [K08565; EC 3.4.23.-]
* Ctsz (110310623): cathepsin Z [K08568; EC 3.4.18.1]
* Ctsw (110285343): cathepsin W [K08569; EC 3.4.22.-]
* Tfe3 (110286603): transcription factor E3 isoform X1 [K09105]
* Mitf (110296033): microphthalmia-associated transcription factor isoform X5 [K09455]
* 110308152: cathepsin M isoform X1 [K09600; EC 3.4.22.-]
* Gnptg (110312459): N-acetylglucosamine-1-phosphate transferase, gamma subunit [K10087]
* M6pr (110296683): cation-dependent mannose-6-phosphate receptor [K10089]
* Tlr9 (110302538): toll-like receptor 9 [K10161]
* Tlr8 (110287354): toll-like receptor 8 isoform X1 [K10170]
* Hgsnat (110300501): heparan-alpha-glucosaminide N-acetyltransferase [K10532; EC 2.3.1.78]
* Telo2 (110312641): telomere length regulation protein TEL2 homolog [K11137]
* Ap2a1 (110297365): AP-2 complex subunit alpha-1 isoform X2 [K11824]
* Ap2a2 (110299494): AP-2 complex subunit alpha-2 isoform X1 [K11824]
* Ap2b1 (110305972): AP-2 complex subunit beta isoform X1 [K11825]
* Ap2m1 (110311463): AP-2 complex subunit mu [K11826]
* Ap2s1 (110298357): AP-2 complex subunit sigma [K11827]
* Slc17a5 (110301792): MFS transporter, ACS family, solute carrier family 17 (sodium-dependent inorganic phosphate cotransporter), member 5 [K12301]
* 110309119: ectonucleoside triphosphate diphosphohydrolase 4 [K12305; EC 3.6.1.6]
* Entpd4 (110309260): ectonucleoside triphosphate diphosphohydrolase 4 [K12305; EC 3.6.1.6]
* Mfsd8 (110291132): MFS transporter, DHA1 family, ceroid-lipofuscinosis neuronal protein 7 [K12307]
* Glb1 (110301926): beta-galactosidase [K12309; EC 3.2.1.23]
* Ctbs (110291466): di-N-acetylchitobiase [K12310; EC 3.2.1.-]
* Man2b1 (110299925): lysosomal alpha-mannosidase [K12311; EC 3.2.1.24]
* Gaa (110305854): lysosomal alpha-glucosidase [K12316; EC 3.2.1.20]
* Slc11a1 (110293932): natural resistance-associated macrophage protein 1 [K12347]
* Asah1 (110299751): acid ceramidase [K12348; EC 3.5.1.23]
* Smpd1 (110297745): sphingomyelin phosphodiesterase [K12350; EC 3.1.4.12]
* Cln6 (110301581): ceroid-lipofuscinosis neuronal protein 6 [K12359]
* Cln8 (110300225): protein CLN8 [K12360]
* Hexa (110301320): beta-hexosaminidase subunit alpha [K12373; EC 3.2.1.52]
* Hexb (110307867): beta-hexosaminidase subunit beta [K12373; EC 3.2.1.52]
* Psapl1 (110294367): proactivator polypeptide-like 1 [K12382]
* Psap (110302835): prosaposin isoform X1 [K12382]
* Gm2a (110305666): ganglioside GM2 activator [K12383]
* Scarb2 (110294895): lysosome membrane protein 2 [K12384]
* Npc1 (110284770): Niemann-Pick C1 protein [K12385]
* Ctns (110304877): cystinosin [K12386]
* Laptm5 (110292724): lysosomal-associated transmembrane protein [K12387]
* Laptm4a (110306767): lysosomal-associated transmembrane protein [K12387]
* Laptm4b (110310652): lysosomal-associated transmembrane protein [K12387]
* Sort1 (110290878): sortilin [K12388]
* Cln3 (110298591): battenin [K12389]
* Cln5 (110309187): ceroid-lipofuscinosis neuronal protein 5 [K12390]
* Ap1g1 (110300939): AP-1 complex subunit gamma-1 isoform X1 [K12391]
* Ap1g2 (110309217): AP-1 complex subunit gamma-like 2 isoform X2 [K12391]
* Ap1b1 (110306252): AP-1 complex subunit beta-1 [K12392]
* Ap1m1 (110300416): AP-1 complex subunit mu-1 [K12393]
* Ap1m2 (110301692): AP-1 complex subunit mu-2 isoform X1 [K12393]
* Ap1s2 (110286699): AP-1 complex subunit sigma-2 isoform X1 [K12394]
* Ap1s1 (110305364): AP-1 complex subunit sigma-1A [K12394]
* Ap1s3 (110303493): AP-1 complex subunit sigma-3 isoform X2 [K12395]
* Ap3d1 (110302926): AP-3 complex subunit delta-1 [K12396]
* Ap3b2 (110297762): AP-3 complex subunit beta-2 isoform X1 [K12397]
* Ap3b1 (110307965): AP-3 complex subunit beta-1 isoform X2 [K12397]
* Ap3m2 (110300206): AP-3 complex subunit mu-2 [K12398]
* Ap3m1 (110309686): AP-3 complex subunit mu-1 [K12398]
* 110283674: AP-3 complex subunit sigma-1-like [K12399]
* Ap3s1 (110284611): AP-3 complex subunit sigma-1 isoform X1 [K12399]
* Ap3s2 (110297849): AP-3 complex subunit sigma-2 [K12399]
* Ap4e1 (110290059): AP-4 complex subunit epsilon-1 isoform X1 [K12400]
* Ap4b1 (110291447): AP-4 complex subunit beta-1 [K12401]
* Ap4m1 (110293978): AP-4 complex subunit mu-1 isoform X1 [K12402]
* Ap4s1 (110307488): AP-4 complex subunit sigma-1 [K12403]
* 110295590: LOW QUALITY PROTEIN: ADP-ribosylation factor-binding protein GGA2-like [K12404]
* Gga2 (110298296): ADP-ribosylation factor-binding protein GGA2 [K12404]
* Gga3 (110304866): ADP-ribosylation factor-binding protein GGA3 isoform X1 [K12404]
* Gga1 (110310239): ADP-ribosylation factor-binding protein GGA1 [K12404]
* Ctsa (110310814): lysosomal protective protein [K13289; EC 3.4.16.5]
* Npc2 (110306806): Niemann-Pick C2 protein [K13443]
* Sumf1 (110296142): formylglycine-generating enzyme [K13444; EC 1.8.3.7]
* Tpcn2 (110298277): two pore calcium channel protein 2 [K14077]
* Slc36a4 (110301611): proton-coupled amino acid transporter 4 isoform X1 [K14209]
* Slc36a3 (110305009): proton-coupled amino acid transporter 3 isoform X1 [K14209]
* Slc36a1 (110305107): proton-coupled amino acid transporter 1 isoform X1 [K14209]
* Slc36a2 (110305214): proton-coupled amino acid transporter 2 [K14209]
* Acp5 (110301645): tartrate-resistant acid phosphatase type 5 [K14379; EC 3.1.3.2]
* Acp2 (110290095): lysosomal acid phosphatase [K14410; EC 3.1.3.2]
* Slc15a3 (110285593): solute carrier family 15 (peptide/histidine transporter), member 3/4 [K14638]
* Slc15a4 (110295467): solute carrier family 15 (peptide/histidine transporter), member 3/4 [K14638]
* Slc38a9 (110307960): sodium-coupled neutral amino acid transporter 9 isoform X1 [K14995]
* Slc29a2 (110285609): solute carrier family 29 (equilibrative nucleoside transporter), member 1/2/3 [K15014]
* Slc29a3 (110303262): solute carrier family 29 (equilibrative nucleoside transporter), member 1/2/3 [K15014]
* Slc29a1 (110312478): solute carrier family 29 (equilibrative nucleoside transporter), member 1/2/3 [K15014]
* Tfeb (110312421): transcription factor EB isoform X1 [K15590]
* Akt1s1 (110299208): proline-rich AKT1 substrate 1 isoform X1 [K16184]
* Rragb (110286521): ras-related GTP-binding protein B isoform X1 [K16185]
* Rraga (110292623): ras-related GTP-binding protein A [K16185]
* Rragc (110293088): ras-related GTP-binding protein C [K16186]
* Rragd (110293099): ras-related GTP-binding protein D [K16186]
* Lamtor5 (110291399): ragulator complex protein LAMTOR5 [K16344]
* Bloc1s2 (110285722): biogenesis of lysosome-related organelles complex 1 subunit 2 isoform X1 [K16750]
* Tpcn1 (110294094): two pore calcium channel protein 1 isoform X1 [K16896]
* Vps26b (110301156): vacuolar protein sorting-associated protein 26B [K18466]
* Vps26a (110303452): vacuolar protein sorting-associated protein 26A isoform X1 [K18466]
* Vps29 (110294322): vacuolar protein sorting-associated protein 29 isoform X1 [K18467]
* Vps35 (110299613): vacuolar protein sorting-associated protein 35 [K18468]
* Ap5b1 (110285699): AP-5 complex subunit beta-1 [K19022]
* Ap5s1 (110289374): AP-5 complex subunit sigma-1 [K19024]
* Ap5z1 (110295117): AP-5 complex subunit zeta-1 [K19025]
* Spg11 (110306975): spatacsin [K19026]
* Zfyve26 (110306703): zinc finger FYVE domain-containing protein 26 [K19027]
* Litaf (110311449): lipopolysaccharide-induced tumor necrosis factor-alpha factor [K19363]
* Vps13a (110285552): vacuolar protein sorting-associated protein 13A isoform X1 [K19525]
* Vps13c (110301143): vacuolar protein sorting-associated protein 13C isoform X2 [K19525]
* Snapin (110291143): SNARE-associated protein Snapin [K20002]
* Osbpl1a (110284639): oxysterol-binding protein-related protein 1 isoform X1 [K20174]
* Osbpl2 (110307707): LOW QUALITY PROTEIN: oxysterol-binding protein-related protein 2 [K20174]
* Vps11 (110301613): vacuolar protein sorting-associated protein 11 homolog isoform X1 [K20179]
* Vps16 (110289556): vacuolar protein sorting-associated protein 16 homolog [K20180]
* Vps18 (110289398): vacuolar protein sorting-associated protein 18 homolog [K20181]
* Vps33a (110294728): vacuolar protein sorting-associated protein 33A [K20182]
* Vps39 (110310459): vam6/Vps39-like protein isoform X2 [K20183]
* Vps41 (110307815): vacuolar protein sorting-associated protein 41 homolog isoform X5 [K20184]
* Bloc1s1 (110303582): biogenesis of lysosome-related organelles complex 1 subunit 1 [K20185]
* Bloc1s3 (110298702): biogenesis of lysosome-related organelles complex 1 subunit 3 [K20186]
* Bloc1s5 (110308250): biogenesis of lysosome-related organelles complex 1 subunit 5 [K20187]
* Bloc1s6 (110288485): biogenesis of lysosome-related organelles complex 1 subunit 6 [K20188]
* Dtnbp1 (110307818): dysbindin isoform X1 [K20189]
* Lamtor1 (110297468): ragulator complex protein LAMTOR1 [K20397]
* Lamtor2 (110291286): ragulator complex protein LAMTOR2 [K20398]
* Lamtor4 (110293985): ragulator complex protein LAMTOR4 [K20399]
* Deptor (110310650): DEP domain-containing mTOR-interacting protein [K20402]
* Tti1 (110290203): TELO2-interacting protein 1 homolog [K20403]
* Osbp (110285421): oxysterol-binding protein 1 isoform X1 [K20456]
* Osbpl3 (110295920): oxysterol-binding protein-related protein 3 isoform X1 [K20463]
* Osbpl7 (110304413): oxysterol-binding protein-related protein 7 [K20463]
* Osbpl6 (110311028): oxysterol-binding protein-related protein 6 isoform X5 [K20463]
* Osbpl5 (110297885): oxysterol-binding protein-related protein 5 isoform X1 [K20464]
* Kxd1 (110300762): kxDL motif-containing protein 1 isoform X1 [K20818]
* Borcs5 (110296376): BLOC-1-related complex subunit 5 [K20819]
* Borcs6 (110305390): BLOC-1-related complex subunit 6 [K20820]
* Borcs7 (110285744): BLOC-1-related complex subunit 7 [K20821]
* Borcs8 (110299825): BLOC-1-related complex subunit 8 isoform X1 [K20822]
* Slc11a2 (110310195): natural resistance-associated macrophage protein 2 [K21398]
* Fig4 (110302995): phosphatidylinositol 3,5-bisphosphate 5-phosphatase [K22913; EC 3.1.3.-]
* Plekhm1 (110304741): pleckstrin homology domain-containing family M member 1 [K23282]
* Ostm1 (110303361): osteopetrosis-associated transmembrane protein 1 [K23863]
* Dmxl1 (110284632): dmX-like protein 1 isoform X3 [K24155]
* Dmxl2 (110301166): dmX-like protein 2 isoform X1 [K24155]
* Rogdi (110311634): protein rogdi [K24628]
* Wdr7 (110284437): WD repeat-containing protein 7 isoform X2 [K24738]
* Tmem175 (110294170): TMEM175 potassium channel family protein [K24915]
* Ncoa7 (110303129): nuclear receptor coactivator 7 isoform X1 [K25442]
* Lyset (110306503): transmembrane protein 251 isoform X1 [K26747]
* Gpr155 (110290004): lysosomal cholesterol signaling protein [K28455]

Name of this pathway: Lysosome - Mus caroli (Ryukyu mouse)
KEGG pathway mcal04142
Class: Cellular Processes > Transport and catabolism

Lysosomes are membrane-delimited organelles in animal cells serving as the cell's main digestive compartment to which all sorts of macromolecules are delivered for degradation. They contain more than 40 hydrolases in an acidic environment (pH of about 5). After synthesis in the ER, lysosomal enzymes are decorated with mannose-6-phosphate residues, which are recognized by mannose-6-phosphate receptors in the trans-Golgi network. They are packaged into clathrin-coated vesicles and are transported to late endosomes. Substances for digestion are acquired by the lysosomes via a series of processes including endocytosis, phagocytosis, and autophagy.
